# Ribosome - Bradyrhizobium daqingense
KEGG pathway bdg03010
Organism: Bradyrhizobium daqingense (Prokaryotes > Bacteria > Alphaproteobacteria > Bradyrhizobium)
The steps and any description are KEGG's general ones. This genome's genes are matched to them by orthology.
Only part of this genome's gene assignments is listed here.
Class: Genetic Information Processing > Translation

## Genes
* LPJ38_09310: 16S ribosomal RNA [K01977]
* rplA (LPJ38_28655): large subunit ribosomal protein L1 [K02863]
* rplJ (LPJ38_28645): large subunit ribosomal protein L10 [K02864]
* rplK (LPJ38_28660): large subunit ribosomal protein L11 [K02867]
* rplM (LPJ38_26630): large subunit ribosomal protein L13 [K02871]
* rplN (LPJ38_28535): large subunit ribosomal protein L14 [K02874]
* rplO (LPJ38_28490): large subunit ribosomal protein L15 [K02876]
* rplP (LPJ38_28550): large subunit ribosomal protein L16 [K02878]
* rplQ (LPJ38_28460): large subunit ribosomal protein L17 [K02879]
* rplR (LPJ38_28505): large subunit ribosomal protein L18 [K02881]
* rplS (LPJ38_05125): large subunit ribosomal protein L19 [K02884]
* rplB (LPJ38_28570): large subunit ribosomal protein L2 [K02886]
* rplT (LPJ38_04015): large subunit ribosomal protein L20 [K02887]
* rplU (LPJ38_05465): large subunit ribosomal protein L21 [K02888]
* rplV (LPJ38_28560): large subunit ribosomal protein L22 [K02890]
* rplX (LPJ38_28530): large subunit ribosomal protein L24 [K02895]
* LPJ38_10750: 50S ribosomal protein L25/general stress protein Ctc [K02897]
* rpmA (LPJ38_05460): large subunit ribosomal protein L27 [K02899]
* rpmB (LPJ38_06415): large subunit ribosomal protein L28 [K02902]
* rpmC (LPJ38_28545): large subunit ribosomal protein L29 [K02904]
* rplC (LPJ38_28585): large subunit ribosomal protein L3 [K02906]
* rpmD (LPJ38_28495): large subunit ribosomal protein L30 [K02907]
* rpmE (LPJ38_00045): large subunit ribosomal protein L31 [K02909]
* rpmF (LPJ38_02790): large subunit ribosomal protein L32 [K02911]
* rpmG (LPJ38_27595): large subunit ribosomal protein L33 [K02913]
* rpmH (LPJ38_08135): large subunit ribosomal protein L34 [K02914]
* rpmI (LPJ38_04010): large subunit ribosomal protein L35 [K02916]
* ykgO (LPJ38_10235): large subunit ribosomal protein L36 [K02919]
* rplD (LPJ38_28580): large subunit ribosomal protein L4 [K02926]
* rplE (LPJ38_28525): large subunit ribosomal protein L5 [K02931]
* rplF (LPJ38_28510): large subunit ribosomal protein L6 [K02933]
* rplL (LPJ38_28640): large subunit ribosomal protein L7/L12 [K02935]
* rplI (LPJ38_22380): large subunit ribosomal protein L9 [K02939]
* rpsA (LPJ38_03810): small subunit ribosomal protein S1 [K02945]
* rpsJ (LPJ38_28590): small subunit ribosomal protein S10 [K02946]
* rpsK (LPJ38_28470): small subunit ribosomal protein S11 [K02948]
* rpsL (LPJ38_28610): small subunit ribosomal protein S12 [K02950]
* rpsM (LPJ38_28475): small subunit ribosomal protein S13 [K02952]
* rpsN (LPJ38_28520): small subunit ribosomal protein S14 [K02954]
* rpsO (LPJ38_03600): small subunit ribosomal protein S15 [K02956]
* rpsP (LPJ38_05140): small subunit ribosomal protein S16 [K02959]
* rpsQ (LPJ38_28540): small subunit ribosomal protein S17 [K02961]
* rpsR (LPJ38_22390): small subunit ribosomal protein S18 [K02963]
* rpsS (LPJ38_28565): small subunit ribosomal protein S19 [K02965]
* rpsT (LPJ38_03375): small subunit ribosomal protein S20 [K02968]
* rpsU (LPJ38_12200): small subunit ribosomal protein S21 [K02970]
* rpsU (LPJ38_32745): small subunit ribosomal protein S21 [K02970]
* rpsC (LPJ38_28555): small subunit ribosomal protein S3 [K02982]
* rpsD (LPJ38_30695): small subunit ribosomal protein S4 [K02986]
* rpsE (LPJ38_28500): small subunit ribosomal protein S5 [K02988]
* rpsF (LPJ38_22395): small subunit ribosomal protein S6 [K02990]
* rpsG (LPJ38_28605): small subunit ribosomal protein S7 [K02992]
* rpsH (LPJ38_28515): small subunit ribosomal protein S8 [K02994]
* rpsI (LPJ38_26625): small subunit ribosomal protein S9 [K02996]
